Organism: Carica papaya
Source: MapMan bin assignment (PLAZA 5.0)

Factor (6):
Cpa.g.sc80.128 Cpa.g.sc50.153 Cpa.g.sc44.22 Cpa.g.sc25.126 Cpa.g.sc58.105 Cpa.g.sc131.58

Factor (4):
Cpa.g.c32761 Cpa.g.sc157.51 Cpa.g.sc80.121 Cpa.g.sc94.58

Factor (4):
Cpa.g.sc2.208, Cpa.g.sc73.5, Cpa.g.sc48.69, Cpa.g.sc3.394

PPR-type factor activities (42):
Cpa.g.sc34.202 Cpa.g.c34851.2 Cpa.g.sc23.61 Cpa.g.sc17.236 Cpa.g.c31488 Cpa.g.sc23.171 Cpa.g.sc46.180 Cpa.g.sc20.123 Cpa.g.sc19.116 Cpa.g.sc1222.1 Cpa.g.sc3.405 Cpa.g.sc211.28 Cpa.g.sc128.30 Cpa.g.sc30.94 Cpa.g.sc13.91 Cpa.g.sc113.24 Cpa.g.sc75.59 Cpa.g.sc5.288 Cpa.g.sc25.40 Cpa.g.sc33.160 Cpa.g.sc4.211 Cpa.g.sc81.64 Cpa.g.sc2869.3 Cpa.g.sc75.42 Cpa.g.sc3.62
Cpa.g.sc92.21 Cpa.g.sc6.135 Cpa.g.sc8.267 Cpa.g.sc222.12 Cpa.g.sc7.44 Cpa.g.sc70.78 Cpa.g.sc150.57 Cpa.g.sc42.171 Cpa.g.sc142.2 Cpa.g.sc25.15 Cpa.g.sc110.18 Cpa.g.sc49.64 Cpa.g.c32383.2 Cpa.g.sc7.240 Cpa.g.sc62.17 Cpa.g.sc0.120 Cpa.g.sc48.184

Co-factor (1):
Cpa.g.sc3.101

MapMan bin: RNA processing > organelle machinery > RNA modification > C-to-U RNA editing
Identifier: 16.11.3.3
Parent bin: RNA processing > organelle machinery > RNA modification
Child terms with annotated genes: RNA processing > organelle machinery > RNA modification > C-to-U RNA editing > RNA editing factor (MORF) (6); RNA processing > organelle machinery > RNA modification > C-to-U RNA editing > RNA editing factor (ORRM) (4); RNA processing > organelle machinery > RNA modification > C-to-U RNA editing > RNA editing factor (OZ) (4); RNA processing > organelle machinery > RNA modification > C-to-U RNA editing > PPR-type RNA editing factor activities (42); RNA processing > organelle machinery > RNA modification > C-to-U RNA editing > RNA editing co-factor (WTG1) (1)
